Minicystis-rosea (paromita98/RECONSTRUCTION-OF-GENOME-SCALE-METABOLIC-MODEL): acetate conversion to acetyl-CoA
Organism: Minicystis rosea
3 reactions and 2 genes.

- ATP + CoA + Acetate → H+ + AMP + PPi + Acetyl-CoA in the cytosol. Acetate:CoA ligase (AMP-forming) (EC 6.2.1.1), encoded by NZ_CP016211_1_10889670_10887721 or NZ_CP016211_1_9541861_9543774.
- ATP + Acetate → PPi + Acetyl adenylate in the cytosol. ATP:acetate adenylyltransferase (EC 6.2.1.1), encoded by NZ_CP016211_1_10889670_10887721 or NZ_CP016211_1_9541861_9543774.
- CoA + Acetyl adenylate → H+ + AMP + Acetyl-CoA in the cytosol. acetyl adenylate:CoA acetyltransferase (EC 6.2.1.1), encoded by NZ_CP016211_1_10889670_10887721 or NZ_CP016211_1_9541861_9543774.